EMBL GEMs Anaerophaga thermohalophila DSM 12881: Pentose phosphate pathway
Organism: Anaerophaga thermohalophila DSM 12881
13 reactions and 12 genes.
The model file names no subsystems; reactions are grouped by the subsystem or pathway that their identifiers have in BiGG, VMH, KEGG or MetaCyc, so a group may be only a fragment of its pathway.

1. 2-dehydro-3-deoxy-phosphogluconate aldolase (EDA), EC 4.1.2.55
   2-Dehydro-3-deoxy-D-gluconate 6-phosphate → Glyceraldehyde 3-phosphate + Pyruvate  (cytosol)
   Genes: WP_010416276.1

2. Transaldolase (TALA), EC 2.2.1.2
   Glyceraldehyde 3-phosphate + Sedoheptulose 7-phosphate ⇌ D-Erythrose 4-phosphate + D-Fructose 6-phosphate  (cytosol)
   Genes: WP_010423396.1

3. Sedoheptulose 1,7-bisphosphate D-glyceraldehyde-3-phosphate-lyase (FBA3), EC 4.1.2.13
   Sedoheptulose 1,7-bisphosphate ⇌ Dihydroxyacetone phosphate + D-Erythrose 4-phosphate  (cytosol)
   Genes: WP_010424664.1

4. Transketolase (TKT2), EC 2.2.1.1
   D-Erythrose 4-phosphate + D-Xylulose 5-phosphate ⇌ D-Fructose 6-phosphate + Glyceraldehyde 3-phosphate  (cytosol)
   Genes: WP_029164042.1

5. Transketolase (TKT1), EC 2.2.1.1
   Alpha-D-Ribose 5-phosphate + D-Xylulose 5-phosphate ⇌ Glyceraldehyde 3-phosphate + Sedoheptulose 7-phosphate  (cytosol)
   Genes: WP_029164042.1

6. Phosphofructokinase (s7p) (PFK_3), EC 2.7.1.11
   ATP + Sedoheptulose 7-phosphate → ADP + H+ + Sedoheptulose 1,7-bisphosphate  (cytosol)
   Genes: WP_010419107.1 or WP_010420087.1

7. Glucose 6-phosphate dehydrogenase (G6PDH2r), EC 1.1.1.49
   D-Glucose 6-phosphate + NADP+ ⇌ 6-phospho-D-glucono-1,5-lactone + H+ + NADPH  (cytosol)
   Genes: WP_010420781.1

8. 6-phosphogluconolactonase (PGL), EC 3.1.1.31
   6-phospho-D-glucono-1,5-lactone + H2O → 6-Phospho-D-gluconate + H+  (cytosol)
   Genes: WP_010420783.1

9. Phosphogluconate dehydrogenase (GND), EC 1.1.1.44
   6-Phospho-D-gluconate + NADP+ → CO2 + NADPH + D-Ribulose 5-phosphate  (cytosol)
   Genes: WP_010416288.1

10. Ribulose 5-phosphate 3-epimerase (RPE), EC 5.1.3.1
   D-Ribulose 5-phosphate ⇌ D-Xylulose 5-phosphate  (cytosol)
   Genes: WP_010422252.1

11. Ribose-5-phosphate isomerase (RPI), EC 5.3.1.6
   Alpha-D-Ribose 5-phosphate ⇌ D-Ribulose 5-phosphate  (cytosol)
   Genes: WP_010419030.1

12. Glucose 6 phosphate isomerase (G6PI), EC 5.3.1.9
   D-Glucose 6-phosphate ⇌ Beta D glucose 6 phosphate  (cytosol)
   Genes: WP_010417420.1

13. Beta-D-Glucose-6-phosphate NADP+ 1-oxoreductase (G6PBDH), EC 1.1.1.49
   NADP+ + Beta D glucose 6 phosphate → 6-phospho-D-glucono-1,5-lactone + H+ + NADPH  (cytosol)
   Genes: WP_010420781.1